Pathway: Oocyte meiosis - Eurypyga helias (sunbittern)
KEGG pathway ehs04114
Organism: Eurypyga helias (sunbittern) (Eukaryotes > Animals > Birds > other Neoaves)
Projected from a reference pathway through KEGG orthologs, so not all of it need apply to this organism.
Class: Cellular Processes > Cell growth and death

During meiosis, a single round of DNA replication is followed by two rounds of chromosome segregation, called meiosis I and meiosis II. At meiosis I, homologous chromosomes recombine and then segregate to opposite poles, while the sister chromatids segregate from each other at meoisis II. In vertebrates, immature oocytes are arrested at the PI (prophase of meiosis I). The resumption of meiosis is stimulated by progesterone, which carries the oocyte through two consecutive M-phases (MI and MII) to a second arrest at MII. The key activity driving meiotic progression is the MPF (maturation-promoting factor), a heterodimer of CDC2 (cell division cycle 2 kinase) and cyclin B. In PI-arrested oocytes, MPF is initially inactive and is activated by the dual-specificity CDC25C phosphatase as the result of new synthesis of Mos induced by progesterone. MPF activation mediates the transition from the PI arrest to MI. The subsequent decrease in MPF levels, required to exit from MI into interkinesis, is induced by a negative feedback loop, where CDC2 brings about the activation of the APC (anaphase-promoting complex), which mediates destruction of cyclin B. Re-activation of MPF for MII requires re-accumulation of high levels of cyclin B as well as the inactivation of the APC by newly synthesized Emi2 and other components of the CSF (cytostatic factor), such as cyclin E or high levels of Mos. CSF antagonizes the ubiquitin ligase activity of the APC, preventing cyclin B destruction and meiotic exit until fertilization occurs. Fertilization triggers a transient increase in cytosolic free Ca2+, which leads to CSF inactivation and cyclin B destruction through the APC. Then eggs are released from MII into the first embryonic cell cycle.

Interactions and regulation (reference wiring, genes placed by orthology)
  INS activates IGF1R.
  IGF1/104507576 [IGF1] activates IGF1R.
  Progesterone is linked to 104514265 [AURKA] (relation type not given).
  104514265 [AURKA] activates CPEB4/CPEB1 by phosphorylation.
  PLK1 activates CPEB4/CPEB1 by phosphorylation.
  MOS activates 104504125 [MAP2K1] by phosphorylation.
  104504125 [MAP2K1] activates MAPK1 by phosphorylation.
  MAPK1 activates RPS6KA6 group (RPS6KA6, RPS6KA2, RPS6KA1, RPS6KA3) by phosphorylation.
  RPS6KA6 group activates BUB1 by phosphorylation.
  BUB1 activates MAD2L1/MAD2L2.
  BUB1 acts indirectly on SGO1.
  MAD2L1/MAD2L2 inhibits ANAPC2 group (ANAPC2, CDC27, ANAPC4, ANAPC5, CDC16, ANAPC7, CDC23, ANAPC10, ANAPC13, ANAPC16, 104510468 [APC1]) by phosphorylation.
  SGO1 binds the complex of PPP2R5A/104510255 [PPP2R5]/104514576 [PPP2R5] + PPP2CA/104504972 [PPP2C].
  CALML4 group (CALML4, 104505134 [CALM], 104505607 [CALM], 104507275 [CALM], 104509094 [CALM]) activates PPP3R1 group (PPP3R1, 104507590 [PPP3C], 104511483 [PPP3C], 104515611 [PPP3C]) and CAMK2D/104511150 [CAMK2].
  PPP3R1 group activates the complex of ANAPC2 group + CDC20 by dephosphorylation.
  The complex of ANAPC2 group + CDC20 inhibits PTTG1 and 104503403 [CCNB1] by ubiquitination.
  CAMK2D/104511150 [CAMK2] inhibits FBXO43 by phosphorylation.
  FBXO43 inhibits CDC20.
  The complex of SKP1 + BTRC/FBXW11 inhibits FBXO5.
  FBXO5 inhibits CDC20.
  The complex of SKP1 + BTRC/FBXW11 inhibits FBXO43.
  CCNE1/CCNE2 inhibits ANAPC2 group by phosphorylation.
  PPP2CA/104504972 [PPP2C] activates FBXO43 by dephosphorylation.
  PLK1 inhibits FBXO43 by phosphorylation.
  The complex of SKP1 + BTRC/FBXW11 inhibits FBXO43.
  The complex of ANAPC2 group + CDC20 inhibits CCNB2 by ubiquitination.
  The complex of CDK1 + CCNB2 activates SLK and CPEB4/CPEB1 by phosphorylation.
  SLK activates PLK1 by phosphorylation.
  The complex of ANAPC2 group + CDC20 inhibits CCNB2 and PTTG1 by ubiquitination.
  The complex of 104503403 [CCNB1] + CDK1 inhibits FBXO43 by phosphorylation.

Genes
  INS (104516693): insulin [K04526]
  104507576: insulin-like growth factor I [K05459]
  IGF1 (104515844): LOW QUALITY PROTEIN: insulin-like growth factor I [K05459]
  IGF1R (104510387): insulin-like growth factor 1 receptor [K05087; EC 2.7.10.1]
  ADCY1 (104510986): adenylate cyclase type 1 [K08041; EC 4.6.1.1]
  ADCY7 (104509139): adenylate cyclase type 7 [K08047; EC 4.6.1.1]
  ADCY8 (104512940): adenylate cyclase type 8 [K08048; EC 4.6.1.1]
  ADCY9 (104506918): adenylate cyclase type 9 [K08049; EC 4.6.1.1]
  104506854: cAMP-dependent protein kinase catalytic subunit beta [K04345; EC 2.7.11.11]
  104514265: LOW QUALITY PROTEIN: aurora kinase A-like [K11481; EC 2.7.11.1]
  CPEB4 (104505467): cytoplasmic polyadenylation element-binding protein 4 [K02602]
  CPEB1 (104517347): cytoplasmic polyadenylation element-binding protein 1 isoform X1 [K02602]
  MOS (104506942): proto-oncogene serine/threonine-protein kinase mos [K04367; EC 2.7.11.1]
  104504125: dual specificity mitogen-activated protein kinase kinase 1 [K04368; EC 2.7.12.2]
  MAPK1 (104516204): mitogen-activated protein kinase 1 [K04371; EC 2.7.11.24]
  RPS6KA6 (104506377): ribosomal protein S6 kinase alpha-6 [K04373; EC 2.7.11.1]
  RPS6KA2 (104507004): ribosomal protein S6 kinase alpha-2 [K04373; EC 2.7.11.1]
  RPS6KA1 (104507490): ribosomal protein S6 kinase alpha-1 [K04373; EC 2.7.11.1]
  RPS6KA3 (104511743): ribosomal protein S6 kinase alpha-3 isoform X1 [K04373; EC 2.7.11.1]
  104504328: 14-3-3 protein theta [K16197]
  YWHAB (104504603): 14-3-3 protein beta/alpha [K16197]
  YWHAZ (104516883): 14-3-3 protein zeta/delta [K16197]
  YWHAE (104511576): 14-3-3 protein epsilon [K06630]
  YWHAH (104505692): 14-3-3 protein eta [K16198]
  104516283: 14-3-3 protein gamma [K16198]
  SPDYA (104502490): speedy protein [K08694]
  CDK1 (104504357): cyclin-dependent kinase 1 [K02087; EC 2.7.11.22, 2.7.11.23]
  MAPK12 (104503098): mitogen-activated protein kinase 12 [K04441; EC 2.7.11.24]
  104503884: mitogen-activated protein kinase 11-like [K04441; EC 2.7.11.24]
  104506264: mitogen-activated protein kinase 14-like [K04441; EC 2.7.11.24]
  MAPK13 (104511199): mitogen-activated protein kinase 13 [K04441; EC 2.7.11.24]
  104512926: LOW QUALITY PROTEIN: serine/threonine-protein phosphatase PP1-gamma catalytic subunit-like [K06269; EC 3.1.3.16]
  PPP1CB (104513988): serine/threonine-protein phosphatase PP1-beta catalytic subunit [K06269; EC 3.1.3.16]
  SLK (104510747): STE20-like serine/threonine-protein kinase [K08836; EC 2.7.11.1]
  PLK1 (104514290): serine/threonine-protein kinase PLK1 [K06631; EC 2.7.11.21]
  CCNB2 (104502971): G2/mitotic-specific cyclin-B2 [K21770]
  SKP1 (104509276): S-phase kinase-associated protein 1 [K03094]
  BTRC (104513568): F-box/WD repeat-containing protein 1A [K03362]
  FBXW11 (104516997): F-box/WD repeat-containing protein 11 [K03362]
  FBXO5 (104504228): F-box only protein 5 [K10292]
  104510468: LOW QUALITY PROTEIN: anaphase-promoting complex subunit 1-like [K03348]
  ANAPC2 (104502862): anaphase-promoting complex subunit 2 [K03349]
  CDC27 (104507032): LOW QUALITY PROTEIN: cell division cycle protein 27 homolog [K03350]
  ANAPC4 (104503100): anaphase-promoting complex subunit 4 [K03351]
  ANAPC5 (104515174): anaphase-promoting complex subunit 5 isoform X1 [K03352]
  CDC16 (104517201): cell division cycle protein 16 homolog [K03353]
  ANAPC7 (104512350): anaphase-promoting complex subunit 7 [K03354]
  CDC23 (104509676): cell division cycle protein 23 homolog [K03355]
  ANAPC10 (104509498): anaphase-promoting complex subunit 10 [K03357]
  ANAPC13 (104510647): anaphase-promoting complex subunit 13 [K12456]
  ANAPC16 (104512471): anaphase-promoting complex subunit 16 [K25229]
  CDC20 (104513671): cell division cycle protein 20 homolog [K03363]
  FBXO43 (104502444): F-box only protein 43 [K10318]
  PTTG1 (104513969): securin [K06635]
  SMC1B (104506703): structural maintenance of chromosomes protein 1B [K06636]
  SMC3 (104510163): structural maintenance of chromosomes protein 3 [K06669]
  104503403: G2/mitotic-specific cyclin-B1-like [K05868]
  BUB1 (104510265): LOW QUALITY PROTEIN: mitotic checkpoint serine/threonine-protein kinase BUB1 [K02178; EC 2.7.11.1]
  MAD2L1 (104512794): mitotic spindle assembly checkpoint protein MAD2A [K02537]
  MAD2L2 (104504264): mitotic spindle assembly checkpoint protein MAD2B [K13728]
  CCNE1 (104504764): G1/S-specific cyclin-E1 [K06626]
  CCNE2 (104506385): G1/S-specific cyclin-E2 [K06626]
  SGO1 (104516134): shugoshin-like 1 [K11580]
  PPP2R5A (104509127): serine/threonine-protein phosphatase 2A 56 kDa regulatory subunit alpha isoform [K11584]
  104510255: serine/threonine-protein phosphatase 2A 56 kDa regulatory subunit epsilon isoform [K11584]
  104514576: serine/threonine-protein phosphatase 2A 56 kDa regulatory subunit gamma isoform [K11584]
  104504972: serine/threonine-protein phosphatase 2A catalytic subunit beta isoform-like [K04382; EC 3.1.3.16]
  PPP2CA (104512390): serine/threonine-protein phosphatase 2A catalytic subunit alpha isoform [K04382; EC 3.1.3.16]
  PLCZ1 (104507872): 1-phosphatidylinositol 4,5-bisphosphate phosphodiesterase zeta-1 [K05861; EC 3.1.4.11]
  ITPR1 (104515727): LOW QUALITY PROTEIN: inositol 1,4,5-trisphosphate receptor type 1 [K04958]
  ITPR3 (104505934): inositol 1,4,5-trisphosphate receptor type 3 [K04960]
  104505134: LOW QUALITY PROTEIN: calmodulin-A-like [K02183]
  104505607: LOW QUALITY PROTEIN: calmodulin-A-like [K02183]
  104507275: calmodulin-A [K02183]
  104509094: LOW QUALITY PROTEIN: calmodulin, striated muscle-like [K02183]
  CALML4 (104511963): calmodulin-like protein 4 [K02183]
  104507590: serine/threonine-protein phosphatase 2B catalytic subunit beta isoform isoform X1 [K04348; EC 3.1.3.16]
  104511483: serine/threonine-protein phosphatase 2B catalytic subunit gamma isoform-like [K04348; EC 3.1.3.16]
  104515611: serine/threonine-protein phosphatase 2B catalytic subunit alpha isoform [K04348; EC 3.1.3.16]
  PPP3R1 (104510775): calcineurin subunit [K06268]
  CAMK2D (104504897): calcium/calmodulin-dependent protein kinase type II subunit delta [K04515; EC 2.7.11.17]
  104511150: calcium/calmodulin-dependent protein kinase type II subunit gamma-like [K04515; EC 2.7.11.17]

Compounds on the reference map, across all species
Calcium cation; Progesterone; 3',5'-Cyclic AMP; D-myo-Inositol 1,4,5-trisphosphate

Related pathways
  MAPK signaling pathway; Ubiquitin mediated proteolysis; Progesterone-mediated oocyte maturation
